Carbon fixation pathways in prokaryotes - Mycolicibacterium litorale
KEGG pathway mll00720
Organism: Mycolicibacterium litorale (Prokaryotes > Bacteria > Actinomycetota > Mycolicibacterium)
The steps and any description are KEGG's general ones. This genome's genes are matched to them by orthology.
Only part of this genome's gene assignments is listed here.
Class: Metabolism > Energy metabolism

Carbon fixation is an important pathway for autotrophs living in various environments. Plants and cyanobacteria fix CO2 as organic compounds using solar energy mainly by the reductive pentose phosphate cycle (also called Calvin cycle, Calvin-Benson cycle, or Calvin-Benson-Bassham cycle). There are, at least, five additional carbon fixation pathways known to exist in autotrophic bacteria and archaea, which differ in reducing compounds, energy source, and oxygen sensitivity of enzymes. (i) The reductive citric acid cycle (Arnon-Buchanan cycle) is found in microaerophiles and anaerobes, such as green sulfur bacteria. In one complete turn of this cycle, four molecules of CO2 are fixed by the enzymes that are sensitive to oxygen, resulting in the production of one molecule of oxaloacetate, which is itself an intermediate of the cycle. (ii) The reductive acetyl-CoA pathway (Wood-Ljungdahl pathway) is found in strictly anaerobic bacteria and archaea (Proteobacteria, Planctomycetes, Spirochaetes, and Euryarchaeota), some of which are methane-forming. A bifunctional enzyme, carbon monoxide dehydrogenase/acetyl-CoA synthase, catalyzes the reactions from CO2 to CO and from CO2 to a methyl group, and then to generate acetyl-CoA. (iii) The 3-hydroxypropionate bicycle is found in some green non-sulphur bacteria of the family Chloroflexaceae. In one complete turn of this bicycle, three molecules of bicarbonate are converted into one molecule of pyruvate. In addition, this bicycle provides the secondary benefit of useful intermediates for biosynthesis: acetyl-CoA, glyoxylate, and succinyl-CoA. (iv) The hydroxypropionate-hydroxybutyrate cycle is found in aerobic Crenarchaeota, Acidianus, Metallosphaera, and Sulfolobales. Some of the intermediates and the carboxylation reactions are the same as in the 3-hydroxypropionate bicycle. One complete turn of this cycle generates two molecules of acetyl-CoA, one of which is reutilized in the the cycle and the other is removed for cell material biosynthesis. (v) The dicarboxylate-hydroxybutyrate cycle was named after its intermediates: succinate (a kind of dicarboxylate) and hydroxybutyrate. This cycle has been found only in Ignicoccus hospitals, a strictly anaerobic hyperthermophilic archaea. Recent genome study suggests that this cycle may exist in Desulfurococcales (to which Ignicoccus belongs) and Thermoproteales (a taxon close to the origin of archaea). The first half of the cycle, from acetyl-CoA to succinate-CoA, corresponds to the reductive citric acid cycle and the latter half of the cycle, from succinate-CoA to two molecules of acetyl-CoA, corresponds to the hydroxypropionate-hydroxybutyrate cycle.

Phosphate acetyltransferase-acetate kinase pathway, acetyl-CoA => acetate (module M00579, complete in this genome):
1) Acetyl-CoA <=> Acetyl phosphate. Acetyl-CoA + Orthophosphate <=> CoA + Acetyl phosphate (R00230, EC 2.3.1.8). Catalysed by phosphate acetyltransferase: B1R94_11990; phosphate acetyltransferase: B1R94_03385.
2) Acetyl phosphate <=> Acetate. ATP + Acetate <=> ADP + Acetyl phosphate (R00315, EC 2.7.2.1). Catalysed by acetate kinase: B1R94_03390.

Further reactions:
  Acetyl-CoA => Malonyl-CoA. ATP + Acetyl-CoA + HCO3- <=> ADP + Orthophosphate + Malonyl-CoA (R00742, EC 6.4.1.2). Catalysed by acetyl-CoA carboxylase biotin carboxyl carrier protein: B1R94_21105.
  (S)-Methylmalonyl-CoA => (R)-Methylmalonyl-CoA. (R)-Methylmalonyl-CoA <=> (S)-Methylmalonyl-CoA (R02765, EC 5.1.99.1). Catalysed by methylmalonyl-CoA/ethylmalonyl-CoA epimerase: B1R94_08060.
  (R)-Methylmalonyl-CoA <=> Succinyl-CoA (R00833, EC 5.4.99.2). Catalysed by methylmalonyl-CoA mutase: B1R94_15690, B1R94_15695.
  Succinate <=> Fumarate. Quinone + Succinate <=> Hydroquinone + Fumarate (R02164, EC 1.3.5.1). Catalysed by succinate dehydrogenase flavoprotein subunit: B1R94_01660, B1R94_21750; succinate dehydrogenase iron-sulfur subunit: B1R94_21755; succinate dehydrogenase cytochrome b subunit: B1R94_21740; succinate dehydrogenase membrane anchor subunit: B1R94_21745.
  Fumarate <=> (S)-Malate. (S)-Malate <=> Fumarate + H2O (R01082, EC 4.2.1.2). Catalysed by fumarate hydratase, class II: aspA (B1R94_06345), B1R94_28320.
  Acetoacetyl-CoA => Acetyl-CoA. 2 Acetyl-CoA <=> CoA + Acetoacetyl-CoA (R00238, EC 2.3.1.9). Catalysed by acetyl-CoA C-acetyltransferase: B1R94_06210, B1R94_08065, B1R94_23210, B1R94_23605, B1R94_24070, B1R94_24175, B1R94_24830, B1R94_25190, B1R94_25325.
  Acetyl-CoA => Pyruvate. 2 Reduced ferredoxin + Acetyl-CoA + CO2 + 2 H+ <=> 2 Oxidized ferredoxin + Pyruvate + CoA (R01196, EC 1.2.7.11). Catalysed by 2-oxoglutarate/2-oxoacid ferredoxin oxidoreductase subunit alpha: B1R94_09505; 2-oxoglutarate/2-oxoacid ferredoxin oxidoreductase subunit beta: B1R94_09510.
  Pyruvate => Phosphoenolpyruvate. ATP + Pyruvate + H2O <=> AMP + Phosphoenolpyruvate + Orthophosphate (R00199, EC 2.7.9.2). Catalysed by pyruvate, water dikinase: B1R94_08420, B1R94_25060, B1R94_25065.
  Phosphoenolpyruvate => Oxaloacetate. Orthophosphate + Oxaloacetate <=> H2O + Phosphoenolpyruvate + CO2 (R00345, EC 4.1.1.31). Catalysed by phosphoenolpyruvate carboxylase: B1R94_15930.
  Succinyl-CoA => 2-Oxoglutarate. 2 Reduced ferredoxin + Succinyl-CoA + CO2 + 2 H+ <=> 2 Oxidized ferredoxin + 2-Oxoglutarate + CoA (R01197, EC 1.2.7.11, 1.2.7.3). Catalysed by 2-oxoglutarate/2-oxoacid ferredoxin oxidoreductase subunit alpha: B1R94_09505; 2-oxoglutarate/2-oxoacid ferredoxin oxidoreductase subunit beta: B1R94_09510.
  Acetate => Acetyl-CoA. ATP + Acetate + CoA <=> AMP + Diphosphate + Acetyl-CoA (R00235, EC 6.2.1.1). Catalysed by acetyl-CoA synthetase: B1R94_02935, B1R94_26225.

Modules complete in this genome:
  Phosphate acetyltransferase-acetate kinase pathway, acetyl-CoA => acetate (M00579)
